A KEGG organism pathway
Organism: Salinibacter ruber DSM 13855 (Prokaryotes > Bacteria > Rhodothermota > Salinibacter)
Genes are placed on KEGG's reference pathway by orthology. The organism may not use every step.

## Genes
* rpoB (SRU_1758): DNA-directed RNA polymerase, beta subunit [K03043; EC 2.7.7.6]
* rpoC (SRU_1757): DNA-directed RNA polymerase, beta' subunit [K03046; EC 2.7.7.6]
* rpoA (SRU_1060): DNA-directed RNA polymerase, alpha subunit [K03040; EC 2.7.7.6]

This pathway is RNA polymerase - Salinibacter ruber DSM 13855.
KEGG pathway sru03020
Class: Genetic Information Processing > Transcription
